Organism: Helianthus annuus
Source: MapMan bin assignment (PLAZA 5.0)

Genes assigned to this bin (2):
- HanXRQChr13g0390021
- HanXRQChr13g0388091

MapMan bin: DNA damage response > base excision repair (BER) > uracil repair DNA glycosylase (UNG)
Identifier: 14.5.9
Parent bin: DNA damage response > base excision repair (BER)
